Pathway: Carbon fixation in photosynthetic organisms - Treponema putidum
KEGG pathway tpk00710
Organism: Treponema putidum (Prokaryotes > Bacteria > Spirochaetota > Treponema)
Derived from the reference map by orthology, which does not show that the pathway is active here.
Class: Metabolism > Energy metabolism

[Reductive pentose phosphate cycle (Calvin cycle) (module M00165, partly present)]
1) CO2 + D-Ribulose 1,5-bisphosphate => 3-Phospho-D-glycerate. Reaction R00024. No gene is listed for this step.
2) 3-Phospho-D-glycerate => 3-Phospho-D-glyceroyl phosphate. ATP + 3-Phospho-D-glycerate <=> ADP + 3-Phospho-D-glyceroyl phosphate (R01512, EC 2.7.2.3). Catalysed by phosphoglycerate kinase: pgk (JO40_10635).
3) 3-Phospho-D-glyceroyl phosphate => D-Glyceraldehyde 3-phosphate. D-Glyceraldehyde 3-phosphate + Orthophosphate + NAD+ <=> 3-Phospho-D-glyceroyl phosphate + NADH + H+ (R01061, EC 1.2.1.12). Catalysed by glyceraldehyde 3-phosphate dehydrogenase (phosphorylating): JO40_11875.
4) D-Glyceraldehyde 3-phosphate <=> Glycerone phosphate (R01015, EC 5.3.1.1). Catalysed by triosephosphate isomerase (TIM): tpiA (JO40_09115).
5) D-Glyceraldehyde 3-phosphate + Glycerone phosphate => D-Fructose 1,6-bisphosphate. D-Fructose 1,6-bisphosphate <=> Glycerone phosphate + D-Glyceraldehyde 3-phosphate (R01068, EC 4.1.2.13). Catalysed by fructose-bisphosphate aldolase, class I: JO40_04140.
6) D-Fructose 1,6-bisphosphate => D-Fructose 6-phosphate. Reaction R00762. No gene is listed for this step.
7) D-Fructose 6-phosphate + D-Glyceraldehyde 3-phosphate <=> D-Erythrose 4-phosphate + D-Xylulose 5-phosphate (R01067, EC 2.2.1.1). Catalysed by transketolase: JO40_10925.
8) D-Erythrose 4-phosphate + Glycerone phosphate => Sedoheptulose 1,7-bisphosphate. Sedoheptulose 1,7-bisphosphate <=> Glycerone phosphate + D-Erythrose 4-phosphate (R01829, EC 4.1.2.13). Catalysed by fructose-bisphosphate aldolase, class I: JO40_04140.
9) From the product of step 7: D-Erythrose 4-phosphate + D-Fructose 6-phosphate => Sedoheptulose 7-phosphate + D-Glyceraldehyde 3-phosphate. Reaction R08575. No gene is listed for this step.
10) From the product of step 8: Sedoheptulose 1,7-bisphosphate => Sedoheptulose 7-phosphate. Reaction R01845. No gene is listed for this step.
11) Sedoheptulose 7-phosphate + D-Glyceraldehyde 3-phosphate <=> D-Ribose 5-phosphate + D-Xylulose 5-phosphate (R01641, EC 2.2.1.1). Catalysed by transketolase: JO40_10925.
12) D-Ribose 5-phosphate <=> D-Ribulose 5-phosphate (R01056, EC 5.3.1.6). Catalysed by ribose 5-phosphate isomerase A: JO40_11520; ribose 5-phosphate isomerase B: JO40_07220.
13) From the product of step 11: D-Xylulose 5-phosphate => D-Ribulose 5-phosphate. D-Ribulose 5-phosphate <=> D-Xylulose 5-phosphate (R01529, EC 5.1.3.1). Catalysed by ribulose-phosphate 3-epimerase: JO40_05115.
14) D-Ribulose 5-phosphate => D-Ribulose 1,5-bisphosphate. Reaction R01523. No gene is listed for this step.

[Further reactions]
  Pyruvate => Phosphoenolpyruvate. ATP + Pyruvate + Orthophosphate <=> AMP + Phosphoenolpyruvate + Diphosphate (R00206, EC 2.7.9.1). Catalysed by pyruvate, orthophosphate dikinase: JO40_11800, JO40_01985.
